Benzoate degradation - Halioxenophilus aromaticivorans
KEGG pathway haro00362
Organism: Halioxenophilus aromaticivorans (Prokaryotes > Bacteria > other Gammaproteobacteria > Halioxenophilus)
Genes are placed on KEGG's reference pathway by orthology. The organism may not use every step.
Only part of this genome's gene assignments is listed here.
Class: Metabolism > Xenobiotics biodegradation and metabolism

Reactions
Cyclohexane-1-carboxylate => trans-4-Hydroxycyclohexanecarboxylate. Cyclohexane-1-carboxylate + 2 Reduced ferredoxin + Oxygen + 2 H+ <=> trans-4-Hydroxycyclohexanecarboxylate + 2 Oxidized ferredoxin + H2O (R13327, EC 1.14.15.40). Catalysed by ferredoxin, 2Fe-2S: R50071_34800.
2-Hydroxymuconate semialdehyde => 2-Hydroxy-2,4-pentadienoate. 2-Hydroxy-2,4-pentadienoate + Formate <=> 2-Hydroxymuconate semialdehyde + H2O (R02604, EC 3.7.1.9). Catalysed by 2-hydroxymuconate-semialdehyde hydrolase: R50071_02960.
4-Hydroxy-2-oxopentanoate => Acetaldehyde + Pyruvate. Acetaldehyde + Pyruvate <=> 4-Hydroxy-2-oxopentanoate (R00750, EC 4.1.3.39). Catalysed by 4-hydroxy 2-oxovalerate aldolase: dmpG_1 (R50071_02990); 4-hydroxy-2-oxovalerate/4-hydroxy-2-oxohexanoate aldolase: dmpG_2 (R50071_12480), dmpG_3 (R50071_15480).
Acetaldehyde <=> Acetyl-CoA. Acetaldehyde + CoA + NAD+ <=> Acetyl-CoA + NADH + H+ (R00228, EC 1.2.1.10). Catalysed by acetaldehyde dehydrogenase: mhpF (R50071_02980).
2-Hydroxymuconate semialdehyde => 2-Hydroxymuconate. 2-Hydroxymuconate semialdehyde + NAD+ + H2O <=> 2-Hydroxymuconate + NADH + H+ (R02762, EC 1.2.1.85). Catalysed by aminomuconate-semialdehyde/2-hydroxymuconate-6-semialdehyde dehydrogenase: R50071_02950.
3,4-Dihydroxybenzoate => 4-Carboxy-2-hydroxymuconate semialdehyde. 3,4-Dihydroxybenzoate + Oxygen <=> 4-Carboxy-2-hydroxymuconate semialdehyde (R01632, EC 1.13.11.8). Catalysed by protocatechuate 4,5-dioxygenase, alpha chain: R50071_20760; protocatechuate 4,5-dioxygenase, beta chain: R50071_20770.
4-Hydroxybenzoate <=> 3,4-Dihydroxybenzoate. 4-Hydroxybenzoate + Oxygen + NADPH + H+ <=> 3,4-Dihydroxybenzoate + NADP+ + H2O (R01298, EC 1.14.13.2). Catalysed by p-hydroxybenzoate 3-monooxygenase: pobA (R50071_20810).
Pimeloyl-CoA => 6-Carboxyhex-2-enoyl-CoA. Pimeloyl-CoA + NAD+ <=> 6-Carboxyhex-2-enoyl-CoA + NADH + H+ (R05311, EC 1.3.1.62). Catalysed by pimeloyl-CoA dehydrogenase small subunit: pimD (R50071_35340).
3-Hydroxypimeloyl-CoA => 3-Oxopimeloyl-CoA. 3-Hydroxypimeloyl-CoA + NAD+ <=> 3-Oxopimeloyl-CoA + NADH + H+ (R05305, EC 1.1.1.35). Catalysed by 3-hydroxyacyl-CoA dehydrogenase / enoyl-CoA hydratase / 3-hydroxybutyryl-CoA epimerase / enoyl-CoA isomerase: fadB (R50071_32180).
Crotonoyl-CoA => (S)-3-Hydroxybutanoyl-CoA. (S)-3-Hydroxybutanoyl-CoA <=> Crotonoyl-CoA + H2O (R03026, EC 4.2.1.17). Catalysed by 3-hydroxyacyl-CoA dehydrogenase / enoyl-CoA hydratase / 3-hydroxybutyryl-CoA epimerase / enoyl-CoA isomerase: fadB.
Acetoacetyl-CoA => Acetyl-CoA. 2 Acetyl-CoA <=> CoA + Acetoacetyl-CoA (R00238, EC 2.3.1.9). Catalysed by acetyl-CoA C-acetyltransferase: R50071_06800, R50071_14170.
Glutaconyl-1-CoA => Crotonoyl-CoA. Glutaconyl-1-CoA <=> Crotonoyl-CoA + CO2 (R03028, EC 1.3.8.6, 7.2.4.5). Catalysed by carboxybiotin decarboxylase: R50071_17350.
Benzoate => (1R,6S)-1,6-Dihydroxycyclohexa-2,4-diene-1-carboxylate. Benzoate + NADH + H+ + Oxygen <=> (1R,6S)-1,6-Dihydroxycyclohexa-2,4-diene-1-carboxylate + NAD+ (R05621, EC 1.14.12.10). Catalysed by benzoate/toluate 1,2-dioxygenase subunit alpha: benA (R50071_02890); benzoate/toluate 1,2-dioxygenase subunit beta: benB (R50071_02900); benzoate/toluate 1,2-dioxygenase reductase component: benC (R50071_02910).
(1R,6S)-1,6-Dihydroxycyclohexa-2,4-diene-1-carboxylate => Catechol. (1R,6S)-1,6-Dihydroxycyclohexa-2,4-diene-1-carboxylate + NAD+ <=> Catechol + NADH + CO2 + H+ (R00813, EC 1.3.1.25). Catalysed by dihydroxycyclohexadiene carboxylate dehydrogenase: R50071_02920.
Benzoate => (1R,6S)-1,6-Dihydroxycyclohexa-2,4-diene-1-carboxylate. Benzoate + NADPH + H+ + Oxygen <=> (1R,6S)-1,6-Dihydroxycyclohexa-2,4-diene-1-carboxylate + NADP+ (R05622, EC 1.14.12.10). Catalysed by benzoate/toluate 1,2-dioxygenase subunit alpha: benA; benzoate/toluate 1,2-dioxygenase subunit beta: benB; benzoate/toluate 1,2-dioxygenase reductase component: benC.

Modules complete in this genome
Benzoate degradation, benzoate => catechol / methylbenzoate => methylcatechol (M00551)
